# Peptidoglycan biosynthesis - Corynebacterium ramonii FRC0011
KEGG pathway cus00550
Organism: Corynebacterium ramonii FRC0011 (Prokaryotes > Bacteria > Actinomycetota > Corynebacterium)
The steps and any description are KEGG's general ones. This genome's genes are matched to them by orthology.
Class: Metabolism > Glycan biosynthesis and metabolism

Reactions:
  UDP-N-acetyl-alpha-D-glucosamine => UDP-N-acetyl-3-(1-carboxyvinyl)-D-glucosamine. Phosphoenolpyruvate + UDP-N-acetyl-alpha-D-glucosamine <=> UDP-N-acetyl-3-(1-carboxyvinyl)-D-glucosamine + Orthophosphate (R00660, EC 2.5.1.7). Catalysed by UDP-N-acetylglucosamine 1-carboxyvinyltransferase: murA (CulFRC11_1775).
  UDP-N-acetyl-3-(1-carboxyvinyl)-D-glucosamine => UDP-N-acetylmuramate. UDP-N-acetylmuramate + NAD+ <=> UDP-N-acetyl-3-(1-carboxyvinyl)-D-glucosamine + NADH + H+ (R03191, EC 1.3.1.98). Catalysed by UDP-N-acetylmuramate dehydrogenase: murB (CulFRC11_0297).
  UDP-N-acetylmuramate => UDP-N-acetylmuramoyl-L-alanine. ATP + UDP-N-acetylmuramate + L-Alanine <=> ADP + Orthophosphate + UDP-N-acetylmuramoyl-L-alanine (R03193, EC 6.3.2.8). Catalysed by UDP-N-acetylmuramate--alanine ligase: murC (CulFRC11_1483).
  UDP-N-acetylmuramoyl-L-alanine => UDP-N-acetylmuramoyl-L-alanyl-D-glutamate. ATP + UDP-N-acetylmuramoyl-L-alanine + D-Glutamate <=> ADP + Orthophosphate + UDP-N-acetylmuramoyl-L-alanyl-D-glutamate (R02783, EC 6.3.2.9). Catalysed by UDP-N-acetylmuramoylalanine--D-glutamate ligase: murD2 (CulFRC11_1486).
  UDP-N-acetylmuramoyl-L-alanyl-gamma-D-glutamyl-L-lysine + D-Alanyl-D-alanine => UDPMurNAc(oyl-L-Ala-D-gamma-Glu-L-Lys-D-Ala-D-Ala). ATP + UDP-N-acetylmuramoyl-L-alanyl-gamma-D-glutamyl-L-lysine + D-Alanyl-D-alanine <=> ADP + Orthophosphate + UDPMurNAc(oyl-L-Ala-D-gamma-Glu-L-Lys-D-Ala-D-Ala) (R04573, EC 6.3.2.10). Catalysed by UDP-N-acetylmuramoyl-tripeptide--D-alanyl-D-alanine ligase: murF (CulFRC11_1488).
  UDPMurNAc(oyl-L-Ala-D-gamma-Glu-L-Lys-D-Ala-D-Ala) + di-trans,poly-cis-Undecaprenyl phosphate => MurAc(oyl-L-Ala-D-gamma-Glu-L-Lys-D-Ala-D-Ala)-diphospho-undecaprenol. UDPMurNAc(oyl-L-Ala-D-gamma-Glu-L-Lys-D-Ala-D-Ala) + di-trans,poly-cis-Undecaprenyl phosphate <=> UMP + MurAc(oyl-L-Ala-D-gamma-Glu-L-Lys-D-Ala-D-Ala)-diphospho-undecaprenol (R05629, EC 2.7.8.13). Catalysed by phospho-N-acetylmuramoyl-pentapeptide-transferase: mraY (CulFRC11_1487).
  MurAc(oyl-L-Ala-D-gamma-Glu-L-Lys-D-Ala-D-Ala)-diphospho-undecaprenol => Undecaprenyl-diphospho-N-acetylmuramoyl-(N-acetylglucosamine)-L-alanyl-gamma-D-glutamyl-L-lysyl-D-alanyl-D-alanine. MurAc(oyl-L-Ala-D-gamma-Glu-L-Lys-D-Ala-D-Ala)-diphospho-undecaprenol + UDP-N-acetyl-alpha-D-glucosamine <=> Undecaprenyl-diphospho-N-acetylmuramoyl-(N-acetylglucosamine)-L-alanyl-gamma-D-glutamyl-L-lysyl-D-alanyl-D-alanine + UDP (R05662, EC 2.4.1.227). Catalysed by UDP-N-acetylglucosamine--N-acetylmuramyl-(pentapeptide) pyrophosphoryl-undecaprenol N-acetylglucosamine transferase: murG (CulFRC11_1484).
  Undecaprenyl-diphospho-N-acetylmuramoyl-(N-acetylglucosamine)-L-alanyl-gamma-D-glutamyl-L-lysyl-D-alanyl-D-alanine => Undecaprenyl-diphospho-N-acetylmuramoyl-(N-acetylglucosamine)-L-alanyl-D-isoglutaminyl-L-lysyl-D-alanyl-D-alanine. ATP + Undecaprenyl-diphospho-N-acetylmuramoyl-(N-acetylglucosamine)-L-alanyl-gamma-D-glutamyl-L-lysyl-D-alanyl-D-alanine + Ammonia <=> ADP + Orthophosphate + Undecaprenyl-diphospho-N-acetylmuramoyl-(N-acetylglucosamine)-L-alanyl-D-isoglutaminyl-L-lysyl-D-alanyl-D-alanine (R05030, EC 6.3.5.13). Catalysed by lipid II isoglutaminyl synthase (glutamine-hydrolysing): cobQ1 (CulFRC11_0205); lipid II isoglutaminyl synthase (glutamine-hydrolysing): murD1 (CulFRC11_0206).
  UDP-N-acetylmuramoyl-L-alanyl-D-glutamate => UDP-N-acetylmuramoyl-L-alanyl-gamma-D-glutamyl-meso-2,6-diaminopimelate. ATP + UDP-N-acetylmuramoyl-L-alanyl-D-glutamate + meso-2,6-Diaminoheptanedioate <=> ADP + Orthophosphate + UDP-N-acetylmuramoyl-L-alanyl-gamma-D-glutamyl-meso-2,6-diaminopimelate (R02788, EC 6.3.2.13). Catalysed by UDP-N-acetylmuramoyl-L-alanyl-D-glutamate--2,6-diaminopimelate ligase: murE (CulFRC11_1489).
  UDP-N-acetylmuramoyl-L-alanyl-gamma-D-glutamyl-meso-2,6-diaminopimelate + D-Alanyl-D-alanine => UDP-N-acetylmuramoyl-L-alanyl-D-glutamyl-6-carboxy-L-lysyl-D-alanyl-D-alanine. ATP + UDP-N-acetylmuramoyl-L-alanyl-gamma-D-glutamyl-meso-2,6-diaminopimelate + D-Alanyl-D-alanine <=> ADP + Orthophosphate + UDP-N-acetylmuramoyl-L-alanyl-D-glutamyl-6-carboxy-L-lysyl-D-alanyl-D-alanine (R04617, EC 6.3.2.10). Catalysed by UDP-N-acetylmuramoyl-tripeptide--D-alanyl-D-alanine ligase: murF.
  UDP-N-acetylmuramoyl-L-alanyl-D-glutamyl-6-carboxy-L-lysyl-D-alanyl-D-alanine + di-trans,poly-cis-Undecaprenyl phosphate => Undecaprenyl-diphospho-N-acetylmuramoyl-L-alanyl-D-glutamyl-meso-2,6-diaminopimeloyl-D-alanyl-D-alanine. UDP-N-acetylmuramoyl-L-alanyl-D-glutamyl-6-carboxy-L-lysyl-D-alanyl-D-alanine + di-trans,poly-cis-Undecaprenyl phosphate <=> UMP + Undecaprenyl-diphospho-N-acetylmuramoyl-L-alanyl-D-glutamyl-meso-2,6-diaminopimeloyl-D-alanyl-D-alanine (R05630, EC 2.7.8.13). Catalysed by phospho-N-acetylmuramoyl-pentapeptide-transferase: mraY.
  Undecaprenyl-diphospho-N-acetylmuramoyl-L-alanyl-D-glutamyl-meso-2,6-diaminopimeloyl-D-alanyl-D-alanine => Undecaprenyl-diphospho-N-acetylmuramoyl-(N-acetylglucosamine)-L-alanyl-D-glutamyl-meso-2,6-diaminopimeloyl-D-alanyl-D-alanine. Undecaprenyl-diphospho-N-acetylmuramoyl-L-alanyl-D-glutamyl-meso-2,6-diaminopimeloyl-D-alanyl-D-alanine + UDP-N-acetyl-alpha-D-glucosamine <=> Undecaprenyl-diphospho-N-acetylmuramoyl-(N-acetylglucosamine)-L-alanyl-D-glutamyl-meso-2,6-diaminopimeloyl-D-alanyl-D-alanine + UDP (R05032, EC 2.4.1.227). Catalysed by UDP-N-acetylglucosamine--N-acetylmuramyl-(pentapeptide) pyrophosphoryl-undecaprenol N-acetylglucosamine transferase: murG.
  UDP-N-acetyl-3-(1-carboxyvinyl)-D-glucosamine => UDP-N-acetylmuramate. UDP-N-acetylmuramate + NADP+ <=> UDP-N-acetyl-3-(1-carboxyvinyl)-D-glucosamine + NADPH + H+ (R03192, EC 1.3.1.98). Catalysed by UDP-N-acetylmuramate dehydrogenase: murB.
  D-Alanine <=> D-Alanyl-D-alanine. ATP + 2 D-Alanine <=> ADP + Orthophosphate + D-Alanyl-D-alanine (R01150, EC 6.3.2.4). Catalysed by D-alanine-D-alanine ligase: ddl (CulFRC11_0987).
  trans,trans-Farnesyl diphosphate => di-trans,poly-cis-Undecaprenyl diphosphate. trans,trans-Farnesyl diphosphate + 8 Isopentenyl diphosphate <=> di-trans,poly-cis-Undecaprenyl diphosphate + 8 Diphosphate (R06447, EC 2.5.1.31). Catalysed by undecaprenyl diphosphate synthase: CulFRC11_1598.
  di-trans,poly-cis-Undecaprenyl diphosphate => di-trans,poly-cis-Undecaprenyl phosphate. di-trans,poly-cis-Undecaprenyl diphosphate + H2O <=> di-trans,poly-cis-Undecaprenyl phosphate + Orthophosphate (R05627, EC 3.6.1.27). Catalysed by undecaprenyl-diphosphatase: uppP (CulFRC11_1134); undecaprenyl-diphosphatase: CulFRC11_2068.

Other genes on the map:
  ftsI (CulFRC11_1490): Penicillin-binding protein [K03587; EC 3.4.16.4]
  pbpA (CulFRC11_0049): Penicillin-binding protein A [K05364]
  dacA (CulFRC11_0515): D-alanyl-D-alanine carboxypeptidase [K07258; EC 3.4.16.4]
  pbp4 (CulFRC11_1886): D-alanyl-D-alanine carboxypeptidase [K07259; EC 3.4.16.4, 3.4.21.-]
